Organism: Sequoiadendron giganteum
Source: MapMan bin assignment (PLAZA 5.0)

3-ketoacyl-CoA thiolase (3):
SEGI_14427, SEGI_14828, SEGI_28767

Acetyl-CoA carboxylase (1):
SEGI_22371

MapMan bin: Secondary metabolism > phenolics > flavonoid biosynthesis > polyketide/acetate pathway
Identifier: 9.2.2.1
Parent bin: Secondary metabolism > phenolics > flavonoid biosynthesis
Child terms with annotated genes: Secondary metabolism > phenolics > flavonoid biosynthesis > polyketide/acetate pathway > 3-ketoacyl-CoA thiolase (KAT) (3); Secondary metabolism > phenolics > flavonoid biosynthesis > polyketide/acetate pathway > acetyl-CoA carboxylase (ACC) (1)
